Adenosylcobalamin biosynthesis in Edwardsiella tarda FL6-60

Class: Cofactor biosynthesis. Proteins placed by automatic annotation (unreviewed entries).

Sub-pathway: cob(II)yrinate a,c-diamide from sirohydrochlorin (anaerobic route)
Step 6 of 10: cobalt-precorrin-5B (C(1))-methyltransferase (EC 2.1.1.195). Genes: cbiD (ETAF_1810, A0A0H3DU18)
  Co-precorrin-5B + S-adenosyl-L-methionine = Co-precorrin-6A + S-adenosyl-L-homocysteine [RHEA:26285]
Step 10 of 10: cobyrinate a,c-diamide synthase (glutamine-hydrolyzing) (EC 6.3.5.11). Genes: cbiA (ETAF_1813, A0A0H3DRE0)
  cob(II)yrinate + 2 L-glutamine + 2 ATP + 2 H2O = cob(II)yrinate a,c diamide + 2 L-glutamate + 2 ADP + 2 phosphate + 2 H(+) [RHEA:26289]

Sub-pathway: adenosylcobalamin from cob(II)yrinate a,c-diamide
Step 2 of 7: corrinoid adenosyltransferase (EC 2.5.1.17). Genes: ETAF_1437 (A0A0H3DUB3)
  2 cob(II)alamin + reduced [electron-transfer flavoprotein] + 2 ATP = 2 adenosylcob(III)alamin + 2 triphosphate + oxidized [electron-transfer flavoprotein] + 3 H(+) [RHEA:28671]
  2 cob(II)yrinate a,c diamide + reduced [electron-transfer flavoprotein] + 2 ATP = 2 adenosylcob(III)yrinate a,c-diamide + 2 triphosphate + oxidized [electron-transfer flavoprotein] + 3 H(+) [RHEA:11528]
Step 5 of 7: adenosylcobinamide-phosphate guanylyltransferase (EC 2.7.7.62); adenosylcobinamide kinase (EC 2.7.1.156). Genes: ETAF_1797 (A0A0H3DR91)
  adenosylcob(III)inamide phosphate + GTP + H(+) = adenosylcob(III)inamide-GDP + diphosphate [RHEA:22712]
  adenosylcob(III)inamide + GTP = adenosylcob(III)inamide phosphate + GDP + H(+) [RHEA:15765]
  adenosylcob(III)inamide + ATP = adenosylcob(III)inamide phosphate + ADP + H(+) [RHEA:15769]
Step 7 of 7: adenosylcobinamide-GDP ribazoletransferase (EC 2.7.8.26). Genes: cobS (ETAF_1435, A0A0H3DSK9)
  alpha-ribazole + adenosylcob(III)inamide-GDP = adenosylcob(III)alamin + GMP + H(+) [RHEA:16049]
  alpha-ribazole 5'-phosphate + adenosylcob(III)inamide-GDP = adenosylcob(III)alamin 5'-phosphate + GMP + H(+) [RHEA:23560]

Sub-pathway: precorrin-2 from uroporphyrinogen III
Step 1 of 1: uroporphyrinogen-III C-methyltransferase (EC 2.1.1.107); precorrin-2 dehydrogenase (EC 1.3.1.76); sirohydrochlorin ferrochelatase (EC 4.99.1.4). Genes: cysG (ETAF_2944, A0A0H3DYH6)
  uroporphyrinogen III + 2 S-adenosyl-L-methionine = precorrin-2 + 2 S-adenosyl-L-homocysteine + H(+) [RHEA:32459]
  precorrin-2 + NAD(+) = sirohydrochlorin + NADH + 2 H(+) [RHEA:15613]
  siroheme + 2 H(+) = sirohydrochlorin + Fe(2+) [RHEA:24360]

Not placed at a step:
Member: threonine-phosphate decarboxylase (EC 4.1.1.81). Genes: ETAF_1668 (A0A0H3DR11)
  O-phospho-L-threonine + H(+) = (R)-1-aminopropan-2-yl phosphate + CO2 [RHEA:11492]
Other members. Genes: cobQ (ETAF_1667, A0A0H3DQX1), ETAF_1802 (A0A0H3DR96), ETAF_1807 (A0A0H3DRA0), cobD (ETAF_1812, A0A0H3DRA6), cbiO (ETAF_1798, A0A0H3DRC8), ETAF_1808 (A0A0H3DRD5), ETAF_1804 (A0A0H3DTF0), ETAF_1809 (A0A0H3DTF5), cbiN (ETAF_1800, A0A0H3DU07), ETAF_1805 (A0A0H3DU12), cbiM (ETAF_1801, A0A0H3DVC7), ETAF_1811 (A0A0H3DVD9)
